A KEGG organism pathway
Organism: Salvelinus namaycush (lake trout) (Eukaryotes > Animals > Fishes > other Teleostei)
Genes are placed on KEGG's reference pathway by orthology. The organism may not use every step.

[Reaction sequence 1]
1. L-Glutamate => 4-Aminobutanoate. L-Glutamate <=> 4-Aminobutanoate + CO2 (R00261, EC 4.1.1.15). Catalysed by glutamate decarboxylase: 120020346, 120055651, gad2 (120050381), 120063830, 120057867, 120055256, 120055258.
2. 4-Aminobutanoate <=> Succinate semialdehyde. 4-Aminobutanoate + 2-Oxoglutarate <=> Succinate semialdehyde + L-Glutamate (R01648, EC 2.6.1.19). Catalysed by 4-aminobutyrate aminotransferase / (S)-3-amino-2-methylpropionate transaminase: 120041970, 120035871.
3. Succinate semialdehyde => Succinate. Succinate semialdehyde + NAD+ + H2O <=> Succinate + NADH + H+ (R00713, EC 1.2.1.24). Catalysed by succinate-semialdehyde dehydrogenase: 120048454, 120031169.

[Reaction sequence 2 (genes listed for only part of it)]
1. Acetyl-CoA <=> Acetoacetyl-CoA. 2 Acetyl-CoA <=> CoA + Acetoacetyl-CoA (R00238, EC 2.3.1.9). Catalysed by acetyl-CoA C-acetyltransferase: acat2 (120019117), acat1 (120057089).
2. Acetoacetyl-CoA + Acetyl-CoA => (S)-3-Hydroxy-3-methylglutaryl-CoA. (S)-3-Hydroxy-3-methylglutaryl-CoA + CoA <=> Acetyl-CoA + H2O + Acetoacetyl-CoA (R01978, EC 2.3.3.10). Catalysed by hydroxymethylglutaryl-CoA synthase: hmgcs1 (120025433).
3. (S)-3-Hydroxy-3-methylglutaryl-CoA => Acetoacetate + Acetyl-CoA. (S)-3-Hydroxy-3-methylglutaryl-CoA <=> Acetyl-CoA + Acetoacetate (R01360, EC 4.1.3.4). Catalysed by hydroxymethylglutaryl-CoA lyase: 120023534, 120045662, hmgcll1 (120030001), 120059868.
4. Acetoacetate <=> (R)-3-Hydroxybutanoate. (R)-3-Hydroxybutanoate + NAD+ <=> Acetoacetate + NADH + H+ (R01361, EC 1.1.1.30). Catalysed by 3-hydroxybutyrate dehydrogenase: bdh1 (120038350).
5. From the product of step 3: Acetoacetate => Acetone. Reaction R01366. No gene is listed for this step.

[Further reactions]
* Acetoacetate <=> Acetoacetyl-CoA. Succinyl-CoA + Acetoacetate <=> Succinate + Acetoacetyl-CoA (R00410, EC 2.8.3.5). Catalysed by 3-oxoacid CoA-transferase: 120021227, oxct1a (120043690), 120063269.
* Acetoacetate => Acetoacetyl-CoA. ATP + Acetoacetate + CoA <=> AMP + Diphosphate + Acetoacetyl-CoA (R01357, EC 6.2.1.16). Catalysed by acetoacetyl-CoA synthetase: aacs (120038913).
* Butanoyl-CoA => Crotonoyl-CoA. Butanoyl-CoA + FAD <=> FADH2 + Crotonoyl-CoA (R01175, EC 1.3.8.1). Catalysed by butyryl-CoA dehydrogenase: 120021757, 120025881.
* Butanoic acid => Butanoyl-CoA. ATP + Butanoic acid + CoA <=> AMP + Diphosphate + Butanoyl-CoA (R01176, EC 6.2.1.2). Catalysed by medium-chain acyl-CoA synthetase: acsm3 (120039054).
* Crotonoyl-CoA <=> (S)-3-Hydroxybutanoyl-CoA. (S)-3-Hydroxybutanoyl-CoA <=> Crotonoyl-CoA + H2O (R03026, EC 4.2.1.17). Catalysed by enoyl-CoA hydratase: echs1 (120017488); enoyl-CoA hydratase / long-chain 3-hydroxyacyl-CoA dehydrogenase: 120023184, 120060492.
* (S)-3-Hydroxybutanoyl-CoA <=> Acetoacetyl-CoA. (S)-3-Hydroxybutanoyl-CoA + NAD+ <=> Acetoacetyl-CoA + NADH + H+ (R01975, EC 1.1.1.35). Catalysed by 3-hydroxyacyl-CoA dehydrogenase: 120034900, 120034902.
* 2-Oxoglutarate => 2-Hydroxyglutarate. 2-Hydroxyglutarate + FAD <=> 2-Oxoglutarate + FADH2 (R03534, EC 1.1.99.2). Catalysed by 2-hydroxyglutarate dehydrogenase: l2hgdh (120060119).

[Compounds on the reference map, across all species]
Pyruvate; Acetyl-CoA; L-Glutamate; 2-Oxoglutarate; Succinate; Succinyl-CoA; Fumarate; Methanol; Butanoyl-CoA; Acetoacetate; Acetone; Succinate semialdehyde; Butanoic acid; Acetoacetyl-CoA; 4-Aminobutanoate; (S)-3-Hydroxy-3-methylglutaryl-CoA; (R)-Malate; Diacetyl; (R)-Acetoin; Crotonoyl-CoA; 4-Hydroxybutanoic acid; (R)-3-Hydroxybutanoate; (S)-3-Hydroxybutanoyl-CoA; Maleic acid; Butanal; (S)-Acetoin; Propan-2-ol; Vinylacetyl-CoA; Glutaconyl-1-CoA; Butanoylphosphate; 2-Hydroxyglutarate; (R,R)-Butane-2,3-diol; (S,S)-Butane-2,3-diol; 2-Hydroxyglutaryl-CoA; (R)-3-Hydroxybutanoyl-CoA; (R)-3-((R)-3-Hydroxybutanoyloxy)butanoate; (S)-2-Acetolactate; 1-Butanol; Poly-beta-hydroxybutyrate; 3-Butynoate; 3-Butyn-1-al; 3-Butyn-1-ol; 4-Hydroxybutyryl-CoA; Methyl acetate; meso-2,3-Butanediol; Propane; Butane

This pathway is Butanoate metabolism - Salvelinus namaycush (lake trout).
KEGG pathway snh00650
Class: Metabolism > Carbohydrate metabolism

[Modules complete in this genome]
* GABA (gamma-Aminobutyrate) shunt (M00027)

[Related pathways]
* Glycolysis / Gluconeogenesis; Citrate cycle (TCA cycle); Alanine, aspartate and glutamate metabolism; Arginine and proline metabolism; Pyruvate metabolism; Vitamin B6 metabolism
